Valine, leucine and isoleucine biosynthesis - Xiphophorus hellerii (green swordtail)
KEGG pathway xhe00290
Organism: Xiphophorus hellerii (green swordtail) (Eukaryotes > Animals > Fishes > other Teleostei)
The steps and any description are KEGG's general ones. This genome's genes are matched to them by orthology.
Class: Metabolism > Amino acid metabolism

Reactions
3-Methyl-2-oxobutanoic acid => L-Valine. L-Valine + 2-Oxoglutarate <=> 3-Methyl-2-oxobutanoic acid + L-Glutamate (R01214, EC 2.6.1.42). Catalysed by branched-chain amino acid aminotransferase: bcat2 (116735956), bcat1 (116736735).
(S)-3-Methyl-2-oxopentanoic acid => L-Isoleucine. L-Isoleucine + 2-Oxoglutarate <=> (S)-3-Methyl-2-oxopentanoic acid + L-Glutamate (R02199, EC 2.6.1.42). Catalysed by branched-chain amino acid aminotransferase: bcat2, bcat1.
L-Threonine => 2-Oxobutanoate. L-Threonine <=> 2-Oxobutanoate + Ammonia (R00996, EC 4.3.1.19). Catalysed by threonine dehydratase: 116712717; L-serine/L-threonine ammonia-lyase: 116708700, 116725335, sds (116729256).
L-Leucine <=> 4-Methyl-2-oxopentanoate. L-Leucine + 2-Oxoglutarate <=> 4-Methyl-2-oxopentanoate + L-Glutamate (R01090, EC 2.6.1.42). Catalysed by branched-chain amino acid aminotransferase: bcat2, bcat1.

Compounds on the reference map, across all species
Pyruvate; Acetyl-CoA; 2-Oxobutanoate; L-Leucine; 3-Methyl-2-oxobutanoic acid; L-Valine; L-Threonine; 4-Methyl-2-oxopentanoate; L-Isoleucine; (S)-3-Methyl-2-oxopentanoic acid; 2-Methylmaleate; alpha-Isopropylmalate; (R)-2-Methylmalate; 2-Isopropylmaleate; 3-Hydroxy-3-methyl-2-oxobutanoic acid; (2S)-2-Isopropyl-3-oxosuccinate; (R)-2,3-Dihydroxy-3-methylbutanoate; (2R,3S)-3-Isopropylmalate; (S)-2-Aceto-2-hydroxybutanoate; (R)-2,3-Dihydroxy-3-methylpentanoate; (S)-2-Acetolactate; D-erythro-3-Methylmalate; (R)-3-Hydroxy-3-methyl-2-oxopentanoate

Related pathways
Glycine, serine and threonine metabolism; Valine, leucine and isoleucine degradation; Pyruvate metabolism
